Organism: Shewanella woodyi ATCC 51908. Proteins placed by automatic annotation (unreviewed entries).

Member: UDP-3-O-(3-hydroxymyristoyl)glucosamine N-acyltransferase (EC 2.3.1.191). Genes: lpxD (Swoo_3271, B1KNT3)
  a UDP-3-O-[(3R)-3-hydroxyacyl]-alpha-D-glucosamine + a (3R)-hydroxyacyl-[ACP] = a UDP-2-N,3-O-bis[(3R)-3-hydroxyacyl]-alpha-D-glucosamine + holo-[ACP] + H(+) [RHEA:53836]

Pathway: LPS lipid A biosynthesis (bacterial outer membrane biogenesis) in Shewanella woodyi ATCC 51908.
